Pinene, camphor and geraniol degradation - Candidatus Endoriftia persephonae
KEGG pathway eps00907
Organism: Candidatus Endoriftia persephonae (Prokaryotes > Bacteria > other Gammaproteobacteria > Endoriftia)
Genes are placed on KEGG's reference pathway by orthology. The organism may not use every step.
Only part of this genome's gene assignments is listed here.
Class: Metabolism > Metabolism of terpenoids and polyketides

## Reactions
  (2E)-5-Methylhexa-2,4-dienoyl-CoA => 3-Hydroxy-5-methylhex-4-enoyl-CoA. (2E)-5-Methylhexa-2,4-dienoyl-CoA + H2O <=> 3-Hydroxy-5-methylhex-4-enoyl-CoA (R08093, EC 4.2.1.17). Catalysed by 3-hydroxyacyl-CoA dehydrogenase / enoyl-CoA hydratase / 3-hydroxybutyryl-CoA epimerase: L0Y14_07375.
  3-Hydroxy-5-methylhex-4-enoyl-CoA => 5-Methyl-3-oxo-4-hexenoyl-CoA. 3-Hydroxy-5-methylhex-4-enoyl-CoA + NAD+ <=> 5-Methyl-3-oxo-4-hexenoyl-CoA + NADH + H+ (R08094, EC 1.1.1.35). Catalysed by 3-hydroxyacyl-CoA dehydrogenase / enoyl-CoA hydratase / 3-hydroxybutyryl-CoA epimerase: L0Y14_07375.
  cis-2-Methyl-5-isopropylhexa-2,5-dienoyl-CoA => 3-Hydroxy-2,6-dimethyl-5-methylene-heptanoyl-CoA. cis-2-Methyl-5-isopropylhexa-2,5-dienoyl-CoA + H2O <=> 3-Hydroxy-2,6-dimethyl-5-methylene-heptanoyl-CoA (R06411, EC 4.2.1.17). Catalysed by 3-hydroxyacyl-CoA dehydrogenase / enoyl-CoA hydratase / 3-hydroxybutyryl-CoA epimerase: L0Y14_07375.
  trans-2-Methyl-5-isopropylhexa-2,5-dienoyl-CoA => 3-Hydroxy-2,6-dimethyl-5-methylene-heptanoyl-CoA. trans-2-Methyl-5-isopropylhexa-2,5-dienoyl-CoA + H2O <=> 3-Hydroxy-2,6-dimethyl-5-methylene-heptanoyl-CoA (R06412, EC 4.2.1.17). Catalysed by 3-hydroxyacyl-CoA dehydrogenase / enoyl-CoA hydratase / 3-hydroxybutyryl-CoA epimerase: L0Y14_07375.
